Phenylalanine, tyrosine and tryptophan biosynthesis - Elusimicrobium minutum
KEGG pathway emi00400
Organism: Elusimicrobium minutum (Prokaryotes > Bacteria > Elusimicrobiota > Elusimicrobium)
Derived from the reference map by orthology, which does not show that the pathway is active here.
Class: Metabolism > Amino acid metabolism

Reactions:
Indoleglycerol phosphate <=> L-Tryptophan. L-Serine + Indoleglycerol phosphate <=> L-Tryptophan + D-Glyceraldehyde 3-phosphate + H2O (R02722, EC 4.2.1.20). Catalysed by tryptophan synthase beta chain: Emin_0551.
Phenylpyruvate <=> L-Phenylalanine. L-Phenylalanine + 2-Oxoglutarate <=> Phenylpyruvate + L-Glutamate (R00694, EC 2.6.1.1, 2.6.1.9). Catalysed by aspartate aminotransferase: Emin_0749; histidinol-phosphate aminotransferase: Emin_0712.
3-(4-Hydroxyphenyl)pyruvate <=> L-Tyrosine. L-Tyrosine + 2-Oxoglutarate <=> 3-(4-Hydroxyphenyl)pyruvate + L-Glutamate (R00734, EC 2.6.1.1, 2.6.1.9). Catalysed by aspartate aminotransferase: Emin_0749; histidinol-phosphate aminotransferase: Emin_0712.
Indoleglycerol phosphate <=> Indole. Indoleglycerol phosphate <=> Indole + D-Glyceraldehyde 3-phosphate (R02340, EC 4.2.1.20). Catalysed by tryptophan synthase beta chain: Emin_0551.
Indole => L-Tryptophan. L-Serine + Indole <=> L-Tryptophan + H2O (R00674, EC 4.2.1.20). Catalysed by tryptophan synthase beta chain: Emin_0551.
